# Aminoacyl-tRNA biosynthesis - Pyrgilauda ruficollis (rufous-necked snowfinch)
KEGG pathway pruf00970
Organism: Pyrgilauda ruficollis (rufous-necked snowfinch) (Eukaryotes > Animals > Birds > Passeriformes)
Genes are placed on KEGG's reference pathway by orthology. The organism may not use every step.
Class: Genetic Information Processing > Translation

Reactions
  L-Tyrosine => L-Tyrosyl-tRNA(Tyr). ATP + L-Tyrosine + tRNA(Tyr) <=> AMP + Diphosphate + L-Tyrosyl-tRNA(Tyr) (R02918, EC 6.1.1.1). Catalysed by tyrosyl-tRNA synthetase: YARS1 (121349932), YARS2 (121364319).
  L-Alanine => L-Alanyl-tRNA. ATP + L-Alanine + tRNA(Ala) <=> AMP + Diphosphate + L-Alanyl-tRNA (R03038, EC 6.1.1.7). Catalysed by alanyl-tRNA synthetase: AARS1 (121348788), AARS2 (121358531).
  L-Arginine => L-Arginyl-tRNA(Arg). ATP + L-Arginine + tRNA(Arg) <=> AMP + Diphosphate + L-Arginyl-tRNA(Arg) (R03646, EC 6.1.1.19). Catalysed by arginyl-tRNA synthetase: RARS2 (121360531), RARS1 (121364584).
  L-Asparagine => L-Asparaginyl-tRNA(Asn). ATP + L-Asparagine + tRNA(Asn) <=> AMP + Diphosphate + L-Asparaginyl-tRNA(Asn) (R03648, EC 6.1.1.22). Catalysed by asparaginyl-tRNA synthetase: NARS1 (121355728), NARS2 (121362270).
  L-Asparaginyl-tRNA(Asn) => L-Aspartyl-tRNA(Asn). L-Asparaginyl-tRNA(Asn) + L-Glutamate + Orthophosphate + ADP <=> L-Aspartyl-tRNA(Asn) + L-Glutamine + ATP + H2O (R04212, EC 6.3.5.6). Catalysed by aspartyl-tRNA(Asn)/glutamyl-tRNA(Gln) amidotransferase subunit A: QRSL1 (121359243); aspartyl-tRNA(Asn)/glutamyl-tRNA(Gln) amidotransferase subunit B: GATB (121360348); aspartyl-tRNA(Asn)/glutamyl-tRNA(Gln) amidotransferase subunit C: GATC (121365129).
  L-Cysteine => L-Cysteinyl-tRNA(Cys). ATP + L-Cysteine + tRNA(Cys) <=> AMP + Diphosphate + L-Cysteinyl-tRNA(Cys) (R03650, EC 6.1.1.16). Catalysed by cysteinyl-tRNA synthetase: CARS2 (121356159), CARS1 (121360904).
  L-Glutamine => Glutaminyl-tRNA. ATP + L-Glutamine + tRNA(Gln) <=> AMP + Diphosphate + Glutaminyl-tRNA (R03652, EC 6.1.1.18). Catalysed by glutaminyl-tRNA synthetase: QARS1 (121352542).
  Glutaminyl-tRNA => L-Glutamyl-tRNA(Gln). Glutaminyl-tRNA + L-Glutamate + Orthophosphate + ADP <=> L-Glutamyl-tRNA(Gln) + L-Glutamine + ATP + H2O (R03905, EC 6.3.5.7). Catalysed by aspartyl-tRNA(Asn)/glutamyl-tRNA(Gln) amidotransferase subunit A: QRSL1; aspartyl-tRNA(Asn)/glutamyl-tRNA(Gln) amidotransferase subunit B: GATB; aspartyl-tRNA(Asn)/glutamyl-tRNA(Gln) amidotransferase subunit C: GATC.
  Glycine => Glycyl-tRNA(Gly). ATP + Glycine + tRNA(Gly) <=> AMP + Diphosphate + Glycyl-tRNA(Gly) (R03654, EC 6.1.1.14). Catalysed by glycyl-tRNA synthetase: GARS1 (121365081).
  L-Histidine => L-Histidyl-tRNA(His). ATP + L-Histidine + tRNA(His) <=> AMP + Diphosphate + L-Histidyl-tRNA(His) (R03655, EC 6.1.1.21). Catalysed by histidyl-tRNA synthetase: HARS1 (121364637), 121364638.
  L-Isoleucine => L-Isoleucyl-tRNA(Ile). ATP + L-Isoleucine + tRNA(Ile) <=> AMP + Diphosphate + L-Isoleucyl-tRNA(Ile) (R03656, EC 6.1.1.5). Catalysed by isoleucyl-tRNA synthetase: IARS2 (121358546), IARS1 (121365651).
  L-Leucine => L-Leucyl-tRNA. ATP + L-Leucine + tRNA(Leu) <=> AMP + Diphosphate + L-Leucyl-tRNA (R03657, EC 6.1.1.4). Catalysed by leucyl-tRNA synthetase: LARS2 (121353069), LARS1 (121365614).
  L-Lysine => L-Lysyl-tRNA. ATP + L-Lysine + tRNA(Lys) <=> AMP + Diphosphate + L-Lysyl-tRNA (R03658, EC 6.1.1.6). Catalysed by lysyl-tRNA synthetase, class II: KARS1 (121362568).
  L-Methionine => L-Methionyl-tRNA. ATP + L-Methionine + tRNA(Met) <=> AMP + Diphosphate + L-Methionyl-tRNA (R03659, EC 6.1.1.10). Catalysed by methionyl-tRNA synthetase: MARS1 (121356352), MARS2 (121362861).
  L-Methionyl-tRNA + 10-Formyltetrahydrofolate <=> Tetrahydrofolate + N-Formylmethionyl-tRNA (R03940, EC 2.1.2.9). Catalysed by methionyl-tRNA formyltransferase: MTFMT (121354572).
  L-Phenylalanine => L-Phenylalanyl-tRNA(Phe). ATP + L-Phenylalanine + tRNA(Phe) <=> AMP + Diphosphate + L-Phenylalanyl-tRNA(Phe) (R03660, EC 6.1.1.20). Catalysed by phenylalanyl-tRNA synthetase alpha chain: FARS2 (121357776), FARSA (121362360); phenylalanyl-tRNA synthetase beta chain: FARSB (121357901).
  L-Proline => L-Prolyl-tRNA(Pro). ATP + L-Proline + tRNA(Pro) <=> AMP + Diphosphate + L-Prolyl-tRNA(Pro) (R03661, EC 6.1.1.15). Catalysed by prolyl-tRNA synthetase: PARS2 (121362107); bifunctional glutamyl/prolyl-tRNA synthetase: EPRS1 (121358544).
  L-Serine => L-Seryl-tRNA(Ser). ATP + L-Serine + tRNA(Ser) <=> AMP + Diphosphate + L-Seryl-tRNA(Ser) (R03662, EC 6.1.1.11). Catalysed by seryl-tRNA synthetase: SARS2 (121360727), SARS1 (121365417).
  L-Threonine => L-Threonyl-tRNA(Thr). ATP + L-Threonine + tRNA(Thr) <=> AMP + Diphosphate + L-Threonyl-tRNA(Thr) (R03663, EC 6.1.1.3). Catalysed by threonyl-tRNA synthetase: TARS2 (121353493), 121354533, TARS1 (121365755).
  L-Tryptophan => L-Tryptophanyl-tRNA(Trp). ATP + L-Tryptophan + tRNA(Trp) <=> AMP + Diphosphate + L-Tryptophanyl-tRNA(Trp) (R03664, EC 6.1.1.2). Catalysed by tryptophanyl-tRNA synthetase: WARS2 (121351680), WARS1 (121358264).
  L-Aspartate => L-Aspartyl-tRNA(Asp). tRNA(Asp) + L-Aspartate + ATP <=> L-Aspartyl-tRNA(Asp) + Diphosphate + AMP (R05577, EC 6.1.1.12). Catalysed by aspartyl-tRNA synthetase: DARS2 (121359754); aspartyl-tRNA synthetase: DARS1 (121356503).
  L-Glutamate => L-Glutamyl-tRNA(Glu). tRNA(Glu) + L-Glutamate + ATP <=> L-Glutamyl-tRNA(Glu) + Diphosphate + AMP (R05578, EC 6.1.1.17). Catalysed by glutamyl-tRNA synthetase: EARS2 (121365840); bifunctional glutamyl/prolyl-tRNA synthetase: EPRS1.
  L-Serine => L-Seryl-tRNA(Sec). ATP + L-Serine + tRNA(Sec) <=> AMP + Diphosphate + L-Seryl-tRNA(Sec) (R08218, EC 6.1.1.11). Catalysed by seryl-tRNA synthetase: SARS2, SARS1.
  L-Seryl-tRNA(Sec) => O-Phosphoseryl-tRNA(Sec). L-Seryl-tRNA(Sec) + ATP <=> O-Phosphoseryl-tRNA(Sec) + ADP (R08223, EC 2.7.1.164). Catalysed by O-phosphoseryl-tRNA(Sec) kinase: PSTK (121350051).
  O-Phosphoseryl-tRNA(Sec) => L-Selenocysteinyl-tRNA(Sec). O-Phosphoseryl-tRNA(Sec) + Selenophosphoric acid + H2O <=> L-Selenocysteinyl-tRNA(Sec) + 2 Orthophosphate (R08224, EC 2.9.1.2). Catalysed by O-phospho-L-seryl-tRNASec:L-selenocysteinyl-tRNA synthase: SEPSECS (121348786).
